Organism: Durio zibethinus
Source: MapMan bin assignment (PLAZA 5.0)

Genes assigned to this bin (3):
- Duzib132G0750
- Duzib248G1070
- Duzib052G1212

MapMan bin: Polyamine metabolism > putrescine biosynthesis > plastidial/nuclear pathway > arginine decarboxylase
Identifier: 8.1.1.1
Parent bin: Polyamine metabolism > putrescine biosynthesis > plastidial/nuclear pathway
